Organism: Corchorus olitorius

Inferred computationally, by protein orthology, from the curated rice pathway; names of forms and residue numbers follow that pathway's proteins.

Steps in order:

1. Asparaginase
H2O + L-Asn → L-Asp + NH3
Compartment: cytosol
Catalysed by: asparaginase, asparaginase activity (EC 3.5.1.1)
Where:
  L-Asn = L-asparagine zwitterion
  L-Asp = L-aspartate(1-)
  asparaginase = any of A0A1R3JTY9, Homologues of asparaginase (LOC_Os03g40070)
  Homologues of asparaginase (LOC_Os03g40070) = any of A0A1R3HQV4, A0A1R3HR68
Leads to: step 2
Leads on, in another pathway, to: Aspartate aminotransferase; Conversion of L-Glu to L-Asp

2. Aspartate aminotransferase
L-Asp + 2OG → L-Glu + OA
Compartment: cytosol
Where:
  2OG = 2-oxoglutarate(2-)
  L-Glu = L-glutamate(1-)
  OA = oxaloacetate(2-)

Participating genes (3): A0A1R3HQV4, A0A1R3HR68, A0A1R3JTY9

These steps make up the pathway: Asparagine degradation I
Plant Reactome R-COL-1119393; GO: obsolete L-asparagine catabolic process via L-aspartate (GO:0033345)

Parent pathway: Amino acid catabolism